UDP-N-acetyl-alpha-D-glucosamine biosynthesis in Gordonia malaquae NBRC 108250

Class: Nucleotide-sugar biosynthesis. Proteins placed by automatic annotation (unreviewed entries).

Sub-pathway: UDP-N-acetyl-alpha-D-glucosamine from N-acetyl-alpha-D-glucosamine 1-phosphate
Step 1 of 1: UDP-N-acetylglucosamine diphosphorylase (EC 2.7.7.23); glucosamine-1-phosphate N-acetyltransferase (EC 2.3.1.157). Genes: glmU (GM1_029_00490, M3TI12)
  N-acetyl-alpha-D-glucosamine 1-phosphate + UTP + H(+) = UDP-N-acetyl-alpha-D-glucosamine + diphosphate [RHEA:13509]
  alpha-D-glucosamine 1-phosphate + acetyl-CoA = N-acetyl-alpha-D-glucosamine 1-phosphate + CoA + H(+) [RHEA:13725]
